AGORA2 Peptostreptococcus russellii Calf135: Methionine and cysteine metabolism
Organism: Peptostreptococcus russellii Calf135
7 reactions and 5 genes.
Reactions are grouped by the subsystem they have in other AGORA2 strains.

- S-Adenosyl-L-homocysteine + Water <=> Adenine + S-Ribosyl-L-homocysteine in the cytoplasm. S-adenosylhomocysteine nucleosidase reversible (EC 3.2.2.9), encoded by BMY82_RS02100 and BMY82_RS02100. MetaNetX MNXR579.
- S-Ribosyl-L-homocysteine => 4,5-dihydroxy-2,3-pentanedione + L-homocysteine in the cytoplasm. S-ribosylhomocysteine cleavage enzyme (EC 4.4.1.21), no gene assigned. MetaNetX MNXR4623.
- ATP + Water + L-methionine => S-Adenosyl-L-methionine + hydrogenphosphate + Diphosphate in the cytoplasm. Methionine Adenosyltransferase (EC 2.5.1.6), encoded by BMY82_RS04675. Rhea 21083; KEGG R00177; MetaNetX MNXR101407.
- Acetyl-CoA + L-serine => O-Acetyl-L-serine + Coenzyme A in the cytoplasm. Serine acetyltransferase (EC 2.3.1.30), encoded by BMY82_RS07490. MetaNetX MNXR4808.
- O-Acetyl-L-serine + Hydrogen sulfide => Acetate + L-cysteine + proton in the cytoplasm. cysteine synthase (EC 2.5.1.47), encoded by BMY82_RS07495. MetaNetX MNXR30965.
- O-Acetyl-L-serine + Reduced thioredoxin + thiosulfate(2-) <=> Acetate + L-cysteine + proton + Sulfite + Oxidized thioredoxin in the cytoplasm. cysteine synthase (Thiosulfate) (EC 2.5.1.47), encoded by BMY82_RS07495. MetaNetX MNXR82091.
- L-serine => Ammonium + Pyruvate in the cytoplasm. L-Serine Ammonia-Lyase Ec:4.3.1.17, encoded by BMY82_RS03360 and BMY82_RS03360. MetaNetX MNXR84190.

Genes: BMY82_RS02100, BMY82_RS07495, BMY82_RS04675, BMY82_RS07490, BMY82_RS03360